# Peroxisome - Pseudomonas entomophila
KEGG pathway pen04146
Organism: Pseudomonas entomophila (Prokaryotes > Bacteria > other Gammaproteobacteria > Pseudomonas)
The steps and any description are KEGG's general ones. This genome's genes are matched to them by orthology.
Class: Cellular Processes > Transport and catabolism

## Genes
- fadD (PSEEN3973): long-chain-fatty-acid--CoA ligase [K01897; EC 6.2.1.3]
- fadD2 (PSEEN3975): long-chain-fatty-acid--CoA ligase [K01897; EC 6.2.1.3]
- PSEEN2184: putative NTP pyrophosphohydrolase [K03426; EC 3.6.1.22]
- idh (PSEEN2202): isocitrate dehydrogenase [K00031; EC 1.1.1.42]
- icd (PSEEN2204): isocitrate dehydrogenase [K00031; EC 1.1.1.42]
- mvaB (PSEEN2983): hydroxymethylglutaryl-CoA lyase [K01640; EC 4.1.3.4]
- katA (PSEEN0517): catalase (hydroperoxidase II)KatA [K03781; EC 1.11.1.6]
- PSEEN2069: putative catalase [K03781; EC 1.11.1.6]
- katB (PSEEN2810): catalase (hydroperoxidase II) [K03781; EC 1.11.1.6]
- sodM (PSEEN1087): superoxide dismutase [Mn] [K04564; EC 1.15.1.1]
- sodB (PSEEN1121): superoxide dismutase [Fe] [K04564; EC 1.15.1.1]
